S-adenosyl-L-methionine biosynthesis in Natrinema limicola JCM 13563

Class: Amino-acid biosynthesis. Proteins placed by automatic annotation (unreviewed entries).

Sub-pathway: S-adenosyl-L-methionine from L-methionine
Step 1 of 1: methionine adenosyltransferase (EC 2.5.1.6). Genes: mat (C476_04580, M0CL61)
  L-methionine + ATP + H2O = S-adenosyl-L-methionine + phosphate + diphosphate [RHEA:21080]
